One subsystem of Lelliottia_amnigena_S22_bc22_testmultiplegenomes (TheMEMOLab/SalmonMicrobialGenomeAtlas_SMGA), a genome-scale metabolic model of Lelliottia amnigena: 7 reactions and 8 genes.

- L-alanine + proton + Pimeloyl-CoA <-> 8-Amino-7-oxononanoate + Carbon dioxide + Coenzyme A in the cytosol. 8-amino-7-oxononanoate synthase (EC 2.3.1.47), encoded by Lelliottia_amnigena_S22_bc22__testmultiplegenomes.RAST.CDS.995.
- Biotinyl-5-AMP + Diphosphate -> ATP + Biotin + proton in the cytosol. biotin-[acetyl-CoA-carboxylase] ligase, irreversible, encoded by Lelliottia_amnigena_S22_bc22__testmultiplegenomes.RAST.CDS.2604 or Lelliottia_amnigena_S22_bc22__testmultiplegenomes.RAST.CDS.2605.
- d-biotin d-sulfoxide + proton + Nicotinamide adenine dinucleotide - reduced -> Biotin + Water + Nicotinamide adenine dinucleotide in the cytosol. Biotin sulfoxide reductase, encoded by Lelliottia_amnigena_S22_bc22__testmultiplegenomes.RAST.CDS.2145 or Lelliottia_amnigena_S22_bc22__testmultiplegenomes.RAST.CDS.2145 or Lelliottia_amnigena_S22_bc22__testmultiplegenomes.RAST.CDS.2145.
- d-biotin d-sulfoxide + proton + Nicotinamide adenine dinucleotide phosphate - reduced -> Biotin + Water + Nicotinamide adenine dinucleotide phosphate in the cytosol. Biotin sulfoxide reductase (EC 1.-.-.-), encoded by Lelliottia_amnigena_S22_bc22__testmultiplegenomes.RAST.CDS.2145 or Lelliottia_amnigena_S22_bc22__testmultiplegenomes.RAST.CDS.2145.
- Apocarboxylase (Lys residue) + Biotinyl-5-AMP -> AMP + Holocarboxylase (biotin covalent bound to Lys residue of apoC) + proton in the cytosol. Holocarboxylase Synthestase (Biotin Protein Ligase), encoded by Lelliottia_amnigena_S22_bc22__testmultiplegenomes.RAST.CDS.2605 or Lelliottia_amnigena_S22_bc22__testmultiplegenomes.RAST.CDS.2604.
- Holocarboxylase (biotin covalent bound to Lys residue of apoC) + ATP + Bicarbonate -> ADP + Carboxybiotin-carboxyl-carrier protein + proton + hydrogenphosphate in the cytosol. biotin-carboxyl-carrier-protein:carbon-dioxide ligase (ADP-forming), encoded by Lelliottia_amnigena_S22_bc22__testmultiplegenomes.RAST.CDS.2884 and (Lelliottia_amnigena_S22_bc22__testmultiplegenomes.RAST.CDS.2605 or Lelliottia_amnigena_S22_bc22__testmultiplegenomes.RAST.CDS.2604) and Lelliottia_amnigena_S22_bc22__testmultiplegenomes.RAST.CDS.2885.
- ATP + Carbon dioxide + 7,8-Diaminononanoate -> ADP + Dethiobiotin + 3 proton + hydrogenphosphate in the cytosol. dethiobiotin synthase (EC 6.3.3.3), encoded by Lelliottia_amnigena_S22_bc22__testmultiplegenomes.RAST.CDS.993 or Lelliottia_amnigena_S22_bc22__testmultiplegenomes.RAST.CDS.155.

Subsystem: Biotin metabolism